TCA cycle in Streptantibioticus cattleyicolor NRRL 8057 DSM 46488

Genome GCF_000237305.1 (Actinomycetota); 13 of 16 orthologous groups present.

- GltA, Citrate synthase (COG0372; EC 2.3.3.16): SCAT_RS12100 (WP_014141633.1, 390 aa), SCAT_RS12105 (WP_014141634.1, 426 aa), SCAT_RS16715 (WP_014142595.1, 429 aa), SCAT_RS19395 (WP_014143146.1, 366 aa)
- AcnA, Aconitase A (COG1048; EC 4.2.1.3): SCAT_RS30245 (WP_173405652.1, 920 aa)
- IcdM, Isocitrate dehydrogenase (COG2838; EC 1.1.1.42): SCAT_RS05175 (WP_014151550.1, 739 aa)
- LeuB, Isocitrate dehydrogenase (COG0473; EC 1.1.1.42): SCAT_RS28725 (WP_014145066.1, 346 aa)
- SucA, 2-oxoglutarate dehydrogenase complex, dehydrogenase (E1) component (COG0567; EC 1.2.4.2): SCAT_RS27660 (WP_014144837.1, 1285 aa)
- SucD, Succinyl-CoA synthetase, alpha subunit (COG0074; EC 6.2.1.5): SCAT_RS25665 (WP_014144423.1, 294 aa)
- SucC, Succinyl-CoA synthetase, beta subunit (COG0045; EC 6.2.1.5): SCAT_RS25660 (WP_014144422.1, 390 aa)
- SdhA, Succinate dehydrogenase, flavoprotein subunit (COG1053; EC 1.3.5.1): SCAT_RS25935 (WP_014144478.1, 584 aa), SCAT_RS26855 (WP_014144672.1, 645 aa), SCAT_RS32210 (WP_014145788.1, 648 aa)
- SdhB/FrdB, Succinate dehydrogenase, Fe-S protein subunit (COG0479; EC 1.3.5.1): SCAT_RS25930 (WP_014144477.1, 258 aa), SCAT_RS26850 (WP_014144671.1, 274 aa), SCAT_RS32205 (WP_014145787.1, 248 aa)
- TtdA, Fumarate hydratase class I, N-terminal domain (COG1951; EC 4.2.1.2): SCAT_RS26635 (WP_014144626.1, 551 aa)
- FumA, Fumarate hydratase class I, C-terminal domain (COG1838; EC 4.2.1.2): SCAT_RS26635 (WP_014144626.1, 551 aa)
- FumC, Fumarase hydratase, class II (COG0114; EC 4.2.1.2): SCAT_RS26630 (WP_041824857.1, 462 aa)
- Mdh, Malate dehydrogenase (COG0039; EC 1.1.1.37): SCAT_RS25715 (WP_014144434.1, 329 aa)
Not found in this genome: AcnB (COG1049), Icd (COG0538), AllD (COG2055)
